Lipid and atherosclerosis - Physeter macrocephalus (sperm whale)
KEGG pathway pcad05417
Organism: Physeter macrocephalus (sperm whale) (Eukaryotes > Animals > Mammals > Artiodactyla)
Derived from the reference map by orthology, which does not show that the pathway is active here.
Class: Human Diseases > Cardiovascular disease

Atherosclerosis is a chronic inflammatory disease marked by a narrowing of the arteries from lipid-rich plaques present within the walls of arterial blood vessels. It represents the root cause of the majority of cardiovascular diseases (CVDs) and their complications, including conditions such as coronary artery disease, myocardial infarction and stroke.  An elevated level of low density lipoprotein (LDL) cholesterol constitutes a major risk factor for genesis of atherosclerosis. LDL can accumulate within the blood vessel wall and undergo modification by oxidation. Oxidized LDL (oxLDL) leads to endothelial dysfunction leading to expression of adhesion molecules and recruitment of monocyte in subendothelial space. The monocytes proliferate, differentiate into macrophages, and take up the lipoproteins, forming cholesterol-engorged "foam cells." With the time, the foam cells die, leaving a 'necrotic core' of crystalline cholesterol and cell debris. Smooth muscle cells proliferate and migrate into the region, laying down a protective cap over the lesion. Lectin-like oxidized low-density lipoprotein receptor-1 (LOX-1), which mediates the recognition and internalization of oxLDL, is involved in all of these events critical in the pathogenesis of atherosclerosis.

Interactions and regulation (reference wiring, genes placed by orthology):
  [Protein]-N(epsilon)-(carboxymethyl)lysine/[Protein]-N(epsilon)-(carboxyethyl)lysine/[Protein]-pyrraline activates 102974327 [OLR1] and AGER.
  AGER indirectly activates Hydrogen peroxide/Superoxide.
  AGER indirectly activates the complex of RAC1/102979195 [RAC1] + NOX1/CYBB + CYBA + NCF1 + NCF2 + NCF4.
  The complex of RAC1/102979195 [RAC1] + NOX1/CYBB + CYBA + NCF1 + NCF2 + NCF4 activates Hydrogen peroxide/Superoxide.
  Hydrogen peroxide/Superoxide indirectly activates SRC.
  SRC activates RAC1/102979195 [RAC1], CDC42 and HRAS group (HRAS, KRAS, NRAS, 102992439 [NRAS]).
  SRC indirectly activates JAK2.
  JAK2 activates STAT3 by phosphorylation.
  HRAS group activates MAPK1/MAPK3 and MAPK12 group (MAPK12, MAPK14, MAPK13, MAPK11).
  MAPK12 group indirectly activates NFKB1/RELA.
  NFKB1/RELA represses expression of NOS3 and BCL2.
  NFKB1/RELA activates SELE, SELP, ICAM1, VCAM1/102979086 [VCAM1], 102990067 [CCL2], CXCL8, MMP1/MMP9/102983506 [MMP3], FAS, IL1B, IL6 and TNF.
  MAPK1/MAPK3 indirectly activates NFKB1/RELA.
  CDC42 activates MAP2K4/MAP2K7 and MAP2K3/MAP2K6.
  MAP2K3/MAP2K6 activates MAPK12 group by phosphorylation.
  MAP2K4/MAP2K7 activates MAPK8/MAPK9/MAPK10 by phosphorylation.
  MAPK8/MAPK9/MAPK10 activates FOS/JUN by phosphorylation.
  FOS/JUN induces expression of 102990067 [CCL2], ICAM1 and CXCL8.
  RAC1/102979195 [RAC1] activates MAP2K4/MAP2K7 and MAP2K3/MAP2K6.
  102974327 [OLR1] activates ROCK2.
  102974327 [OLR1] binds ARHGEF1.
  102974327 [OLR1] indirectly activates MAPK8/MAPK9/MAPK10, PRKCA and the complex of RAC1/102979195 [RAC1] + NOX1/CYBB + CYBA + NCF1 + NCF2 + NCF4.
  ARHGEF1 activates MMP1 and RHOA.
  MMP1 activates RHOA.
  RHOA activates ROCK2.
  ROCK2 inhibits NOS3 by phosphorylation.
  PRKCA indirectly activates POU2F1/POU2F3/102986691 [POU2F].
  POU2F1/POU2F3/102986691 [POU2F] induces expression of 102974327 [OLR1], CD40 and CD40LG.
  POU2F1/POU2F3/102986691 [POU2F] represses expression of CYP1A1/CYP2J2.
  MAPK8/MAPK9/MAPK10 indirectly inhibits SOD2.
  PIK3CA group (PIK3CA, PIK3CD, PIK3CB, PIK3R3, PIK3R2, PIK3R1) activates Phosphatidylinositol-3,4,5-trisphosphate.
  Phosphatidylinositol-3,4,5-trisphosphate activates AKT1/AKT3/102990087 [AKT].
  AKT1/AKT3/102990087 [AKT] activates BCL2L1 and BCL2.
  AKT1/AKT3/102990087 [AKT] activates NOS3 by phosphorylation.
  AKT1/AKT3/102990087 [AKT] inhibits BAD by phosphorylation.
  HSPD1 group (HSPD1, HSPA8, HSPA1B, HSPA6, HSPA2, HSPA4, HSP90AA1, HSP90AB1, HSP90B1, 102974358 [HSPA1_6_8], 102994908 [HSPA1_6_8], 102995465 [HSPA1_6_8], 102989030 [HSPA1_6_8], 102983803 [HSPA1_6_8], 102973375 [HSPA1_6_8], 102986227 [HSPA1_6_8], 102980083 [HSP90A], 102978403 [HSP90A]) activates TLR2.
  TLR2 activates the complex of MYD88 + TIRAP.
  NCF1 indirectly activates Hydrogen peroxide/Superoxide.
  LBP binds CD14.
  CD14 activates TLR4.
  TLR4 activates the complex of MYD88 + TIRAP and TICAM2.
  TICAM2 activates TICAM1.
  TICAM1 activates the complex of TRAF3 + MIB1/MIB2.
  The complex of TRAF3 + MIB1/MIB2 activates TANK.
  TANK activates the complex of TBK1 + IKBKE.
  The complex of TBK1 + IKBKE activates IRF7 and IRF3 by phosphorylation.
  IRF7 induces expression of IFNB1/112065747 [IFNA]/102980314 [IFNA].
  IRF3 induces expression of IFNB1/112065747 [IFNA]/102980314 [IFNA].
  LY96 binds TLR4.
  MYD88 activates the complex of IRAK1 + TRAF6 + IRAK4.
  TRAF6 activates the complex of MAP3K7 + TAB1 + TAB2.
  MAP3K7 activates CHUK group (CHUK, IKBKB, IKBKG, 114485485 [IKBKG]), MAP2K3/MAP2K6 and MAP2K4/MAP2K7 by phosphorylation.
  CHUK group phosphorylates NFKBIA.
  NFKB1/RELA induces expression of SELE, SELP, ICAM1, VCAM1/102979086 [VCAM1], 102990067 [CCL2], CXCL8, MMP1/MMP9/102983506 [MMP3], FAS, IL1B, IL6 and TNF.
  102975405 [CD36]/102973323 [CD36]/102974359 [CD36] binds LYN.
  LYN activates PTK2 and VAV1/VAV2/VAV3.
  VAV1/VAV2/VAV3 activates RAC1/102979195 [RAC1].
  RAC1/102979195 [RAC1] activates the complex of NOX1/CYBB + CYBA + NCF1 + NCF2 + NCF4.
  The complex of PPARG + RXRA/RXRB/RXRG induces expression of 102975405 [CD36]/102973323 [CD36]/102974359 [CD36] and PPARG.
  TLR2/TLR4/TLR6 activates the complex of MYD88 + TIRAP.
  TLR2/TLR4/TLR6 indirectly activates MAPK1/MAPK3.
  MAPK1/MAPK3 indirectly activates RAP1A/RAP1B/102989853 [RAP1B].
  RAP1A/RAP1B/102989853 [RAP1B] activates RAC1/102979195 [RAC1].
  102974327 [OLR1] indirectly activates the complex of NOX1/CYBB + CYBA + NCF1 + NCF2 + NCF4.
  CYBA activates Hydrogen peroxide/Superoxide.
  Hydrogen peroxide/Superoxide indirectly activates NFKB1/RELA.
  NFKB1/RELA induces expression of CCL5, 102996195 [CCL3]/112065981 [CCL3], 102981375 [CXCL1_2_3]/112062060 [CXCL1_2_3]/102982314 [CXCL1_2_3], IL12A/IL12B, NLRP3, IL18 and 102974327 [OLR1].
  MYD88 activates the complex of IRAK1 + TRAF6 + IRAK4.
  Calcium cation activates CAMK2B group (CAMK2B, CAMK2A, CAMK2D, CAMK2G).
  CAMK2B group indirectly activates Hydrogen peroxide.
  TRAF6 activates the complex of MAP3K7 + TAB1 + TAB2.
  The complex of MAP3K7 + TAB1 + TAB2 activates CHUK group by phosphorylation.
  NFKBIA dissociates from NFKB1/RELA.
  HSPA5 inhibits ATF6, EIF2AK3 and 102987670 [ERN1].
  102987670 [ERN1] activates TRAF2.
  TRAF2 activates MAP3K7, MAP3K5 and XBP1.
  MAP3K5 activates MAPK8/MAPK9/MAPK10 by phosphorylation.
  MAP3K7 indirectly activates NFKB1/RELA.
  EIF2AK3 activates EIF2S1.
  EIF2S1 activates ATF4.
  ATF4 induces expression of DDIT3/102980242 [DDIT3].
  DDIT3/102980242 [DDIT3] induces expression of ERO1A.
  NLRP3 binds 102986634 [PYCARD]/102995954 [PYCARD].
  102986634 [PYCARD]/102995954 [PYCARD] binds CASP1.
  CASP1 activates CASP1.
  CASP1 activates IL1B and IL18.
  TNFSF10 activates TNFRSF10B/102980036 [TNFRSF10A_B].
  TNFRSF10B/102980036 [TNFRSF10A_B] indirectly activates CASP8.
  CASP8 activates CASP6/102980899 [CASP6], CASP3 and CASP7.
  VLDLR activates PIK3CA group.
  Phosphatidylinositol-3,4,5-trisphosphate activates PDPK1 and PLCB4 group (PLCB4, PLCB2, PLCB3, PLCB1, PLCG1).
  PLCB4 group activates D-myo-Inositol 1,4,5-trisphosphate.
  PDPK1 activates AKT1/AKT3/102990087 [AKT].
  AKT1/AKT3/102990087 [AKT] inhibits GSK3B by phosphorylation.
  GSK3B inhibits NFATC1 group (NFATC1, NFATC2, NFATC3, 102988344 [NFATC1]) by phosphorylation.
  Calcium cation binds CALM1 group (CALM1, CALML4, CALM3, 102988232 [CALM], 102996886 [CALM], 102977506 [CALM], 129392645 [CALM]).
  CALM1 group activates PPP3CA group (PPP3CA, PPP3CC, PPP3CB, PPP3R2, PPP3R1).
  PPP3CA group activates NFATC1 group by dephosphorylation.
  TNF activates TNFRSF1A.
  TNFRSF1A indirectly activates CASP8.
  FASLG activates FAS.
  FAS indirectly activates CASP8.
  102974327 [OLR1] indirectly inhibits BCL2.
  CYCS group (CYCS, 102980282 [CYC], 112063874 [CYC], 102978471 [CYC], 102986675 [CYC], 102977457 [CYC], 102978194 [CYC]) activates CASP9.
  CYCS group binds APAF1.
  CASP9 activates CASP6/102980899 [CASP6], CASP3 and CASP7.

Genes:
  APOB (114487276): apolipoprotein B-100 [K14462]
  APOA4 (102992794): apolipoprotein A-IV [K08760]
  APOA1 (102992508): apolipoprotein A-I [K08757]
  LDLR (102984457): low-density lipoprotein receptor isoform X1 [K12473]
  102974327: oxidized low-density lipoprotein receptor 1 [K08763]
  ARHGEF1 (102984815): rho guanine nucleotide exchange factor 1 isoform X6 [K12330]
  MMP1 (102996438): interstitial collagenase isoform X1 [K01388; EC 3.4.24.7]
  RHOA (102983639): transforming protein RhoA [K04513]
  ROCK2 (102994518): rho-associated protein kinase 2 isoform X2 [K17388; EC 2.7.11.39]
  NOS3 (102985806): nitric oxide synthase, endothelial isoform X2 [K13242; EC 1.14.13.39]
  PIK3CA (102986098): phosphatidylinositol 4,5-bisphosphate 3-kinase catalytic subunit alpha isoform [K00922; EC 2.7.1.153]
  PIK3CD (102978952): phosphatidylinositol 4,5-bisphosphate 3-kinase catalytic subunit delta isoform [K00922; EC 2.7.1.153]
  PIK3CB (102977108): phosphatidylinositol 4,5-bisphosphate 3-kinase catalytic subunit beta isoform [K00922; EC 2.7.1.153]
  PIK3R3 (102975555): phosphatidylinositol 3-kinase regulatory subunit gamma [K02649]
  PIK3R2 (102991779): phosphatidylinositol 3-kinase regulatory subunit beta [K02649]
  PIK3R1 (102991192): phosphatidylinositol 3-kinase regulatory subunit alpha isoform X2 [K02649]
  AKT1 (102981524): RAC-alpha serine/threonine-protein kinase isoform X1 [K04456; EC 2.7.11.1]
  AKT3 (102976971): RAC-gamma serine/threonine-protein kinase isoform X3 [K04456; EC 2.7.11.1]
  102990087: RAC-beta serine/threonine-protein kinase [K04456; EC 2.7.11.1]
  BAD (102974655): bcl2-associated agonist of cell death [K02158]
  BCL2L1 (102980439): bcl-2-like protein 1 isoform X1 [K04570]
  BCL2 (102987942): apoptosis regulator Bcl-2 isoform X1 [K02161]
  MAPK8 (102996353): mitogen-activated protein kinase 8 isoform X3 [K04440; EC 2.7.11.24]
  MAPK9 (102977417): mitogen-activated protein kinase 9 isoform X1 [K04440; EC 2.7.11.24]
  MAPK10 (102984741): mitogen-activated protein kinase 10 [K04440; EC 2.7.11.24]
  SOD2 (102981093): superoxide dismutase [Mn], mitochondrial isoform X1 [K04564; EC 1.15.1.1]
  PRKCA (102974888): protein kinase C alpha type [K02677; EC 2.7.11.13]
  POU2F1 (102989864): POU domain, class 2, transcription factor 1 isoform X1 [K09364]
  POU2F3 (102995233): POU domain, class 2, transcription factor 3 isoform X1 [K09364]
  102986691: POU domain, class 2, transcription factor 2 isoform X11 [K09364]
  CD40 (102979165): tumor necrosis factor receptor superfamily member 5 [K03160]
  CD40LG (102974041): CD40 ligand [K03161]
  CYP1A1 (102984326): cytochrome P450 1A1 isoform X1 [K07408; EC 1.14.14.1]
  CYP2J2 (102995526): cytochrome P450 2J2 isoform X1 [K07418; EC 1.14.14.1, 1.14.14.73, 1.14.14.74, 1.14.14.75]
  AGER (102976074): LOW QUALITY PROTEIN: advanced glycosylation end product-specific receptor [K19722]
  NOX1 (102975652): LOW QUALITY PROTEIN: NADPH oxidase 1 [K08008]
  CYBB (102993493): cytochrome b-245 heavy chain [K21421; EC 1.-.-.-]
  NCF1 (102982542): neutrophil cytosol factor 1 isoform X2 [K08011]
  CYBA (102973615): cytochrome b-245 light chain [K08009]
  NCF2 (102987030): neutrophil cytosol factor 2 isoform X1 [K08010]
  NCF4 (102993692): neutrophil cytosol factor 4 [K08012]
  102979195: rho-related BTB domain-containing protein 2 [K04392]
  RAC1 (102990276): ras-related C3 botulinum toxin substrate 1 isoform X2 [K04392]
  SRC (102983882): proto-oncogene tyrosine-protein kinase Src isoform X1 [K05704; EC 2.7.10.2]
  JAK2 (102978811): tyrosine-protein kinase JAK2 isoform X2 [K04447; EC 2.7.10.2]
  STAT3 (102976764): signal transducer and activator of transcription 3 isoform X1 [K04692]
  CDC42 (102975958): cell division control protein 42 homolog isoform X1 [K04393]
  MAP2K4 (102993818): dual specificity mitogen-activated protein kinase kinase 4 isoform X1 [K04430; EC 2.7.12.2]
  MAP2K7 (102991774): dual specificity mitogen-activated protein kinase kinase 7 isoform X3 [K04431; EC 2.7.12.2]
  FOS (102982453): protein c-Fos [K04379]
  JUN (102975458): transcription factor Jun [K04448]
  102990067: C-C motif chemokine 2 [K14624]
  ICAM1 (102988478): intercellular adhesion molecule 1 [K06490]
  CXCL8 (102979960): interleukin-8 [K10030]
  MAP2K3 (102978047): dual specificity mitogen-activated protein kinase kinase 3 isoform X3 [K04432; EC 2.7.12.2]
  MAP2K6 (102982175): dual specificity mitogen-activated protein kinase kinase 6 isoform X2 [K04433; EC 2.7.12.2]
  MAPK12 (102977531): mitogen-activated protein kinase 12 isoform X3 [K04441; EC 2.7.11.24]
  MAPK14 (102989111): mitogen-activated protein kinase 14 isoform X1 [K04441; EC 2.7.11.24]
  MAPK13 (102990302): mitogen-activated protein kinase 13 isoform X3 [K04441; EC 2.7.11.24]
  MAPK11 (102977994): mitogen-activated protein kinase 11 isoform X1 [K04441; EC 2.7.11.24]
  HRAS (102994715): GTPase HRas isoform X2 [K02833]
  KRAS (102977125): GTPase KRas isoform X1 [K07827]
  102992439: LOW QUALITY PROTEIN: GTPase NRas-like [K07828]
  NRAS (102982641): LOW QUALITY PROTEIN: GTPase NRas [K07828]
  MAPK1 (102984305): mitogen-activated protein kinase 1 [K04371; EC 2.7.11.24]
  MAPK3 (102989074): mitogen-activated protein kinase 3 [K04371; EC 2.7.11.24]
  RELA (102974198): transcription factor p65 isoform X1 [K04735]
  NFKB1 (102981135): nuclear factor NF-kappa-B p105 subunit isoform X1 [K02580]
  SELE (102995870): E-selectin [K06494]
  SELP (102975503): P-selectin isoform X1 [K06496]
  VCAM1 (102996805): vascular cell adhesion protein 1 [K06527]
  102979086: vascular cell adhesion molecule 1 [K06527]
  102983506: stromelysin-1 [K01394; EC 3.4.24.17]
  MMP9 (102977941): matrix metalloproteinase-9 [K01403; EC 3.4.24.35]
  FAS (102985097): tumor necrosis factor receptor superfamily member 6 isoform X1 [K04390]
  IL1B (102994188): interleukin-1 beta [K04519]
  IL6 (102980126): interleukin-6 [K05405]
  TNF (102983069): tumor necrosis factor [K03156]
  HSPD1 (102975361): 60 kDa heat shock protein, mitochondrial isoform X1 [K04077; EC 5.6.1.7]
  HSPA8 (102982689): LOW QUALITY PROTEIN: heat shock cognate 71 kDa protein [K03283]
  102974358: LOW QUALITY PROTEIN: heat shock cognate 71 kDa protein-like [K03283]
  102994908: heat shock 70 kDa protein 1B [K03283]
  HSPA1B (102995190): heat shock 70 kDa protein 1B [K03283]
  102995465: heat shock 70 kDa protein 1-like [K03283]
  102989030: LOW QUALITY PROTEIN: heat shock cognate 71 kDa protein-like [K03283]
  HSPA6 (102990601): LOW QUALITY PROTEIN: heat shock 70 kDa protein 6 [K03283]
  102983803: LOW QUALITY PROTEIN: heat shock cognate 71 kDa protein-like [K03283]
  102973375: LOW QUALITY PROTEIN: heat shock cognate 71 kDa protein-like [K03283]
  102986227: LOW QUALITY PROTEIN: heat shock cognate 71 kDa protein-like [K03283]
  HSPA2 (102974164): heat shock-related 70 kDa protein 2 [K26598]
  HSPA4 (102989263): heat shock 70 kDa protein 4 [K09489]
  102980083: LOW QUALITY PROTEIN: heat shock protein HSP 90-alpha-like [K04079]
  HSP90AA1 (102988570): heat shock protein HSP 90-alpha [K04079]
  HSP90AB1 (102985047): heat shock protein HSP 90-beta [K04079]
  102978403: LOW QUALITY PROTEIN: heat shock protein HSP 90-beta-like [K04079]
  HSP90B1 (102990733): endoplasmin [K09487]
  TLR2 (102976342): toll-like receptor 2 [K10159]
  LBP (102981965): lipopolysaccharide-binding protein [K05399]
  CD14 (102990526): monocyte differentiation antigen CD14 [K04391]
  LY96 (102993075): lymphocyte antigen 96 isoform X1 [K05400]
  TLR4 (102983076): toll-like receptor 4 isoform X1 [K10160]
  TIRAP (102979480): toll/interleukin-1 receptor domain-containing adapter protein [K05403]
  MYD88 (102974002): myeloid differentiation primary response protein MyD88 isoform X1 [K04729]
  IRAK4 (102982312): interleukin-1 receptor-associated kinase 4 isoform X1 [K04733; EC 2.7.11.1]
  IRAK1 (112062410): interleukin-1 receptor-associated kinase 1 [K04730; EC 2.7.11.1]
  TRAF6 (102993207): TNF receptor-associated factor 6 isoform X2 [K03175; EC 2.3.2.27]
  TAB1 (102983590): TGF-beta-activated kinase 1 and MAP3K7-binding protein 1 isoform X3 [K04403]
  TAB2 (102996495): TGF-beta-activated kinase 1 and MAP3K7-binding protein 2 isoform X1 [K04404]
  MAP3K7 (102995727): mitogen-activated protein kinase kinase kinase 7 isoform X1 [K04427; EC 2.7.11.25]
  CHUK (102977668): inhibitor of nuclear factor kappa-B kinase subunit alpha isoform X2 [K04467; EC 2.7.11.10]
  IKBKB (102976706): inhibitor of nuclear factor kappa-B kinase subunit beta [K07209; EC 2.7.11.10]
  114485485: NF-kappa-B essential modulator-like isoform X1 [K07210]
  IKBKG (102980964): NF-kappa-B essential modulator [K07210]
  NFKBIA (102973672): NF-kappa-B inhibitor alpha [K04734]
  TICAM2 (102988467): TIR domain-containing adapter molecule 2 isoform X1 [K05409]
  TICAM1 (102975837): TIR domain-containing adapter molecule 1 [K05842]
  TRAF3 (102974816): TNF receptor-associated factor 3 [K03174]
  MIB1 (102981648): E3 ubiquitin-protein ligase MIB1 [K10645; EC 2.3.2.27]
  MIB2 (102991389): E3 ubiquitin-protein ligase MIB2 isoform X5 [K10645; EC 2.3.2.27]
  TANK (102975438): TRAF family member-associated NF-kappa-B activator isoform X2 [K12650]
  IKBKE (102994478): inhibitor of nuclear factor kappa-B kinase subunit epsilon isoform X1 [K07211; EC 2.7.11.10]
  TBK1 (102994775): serine/threonine-protein kinase TBK1 isoform X1 [K05410; EC 2.7.11.10]
  IRF7 (102996452): interferon regulatory factor 7 isoform X1 [K09447]
  IRF3 (102986279): interferon regulatory factor 3 isoform X1 [K05411]
  112065747: interferon alpha [K05414]
  102980314: interferon alpha [K05414]
  IFNB1 (102990155): interferon beta [K05415]
  102975405: LOW QUALITY PROTEIN: platelet glycoprotein 4-like [K06259]
  102973323: platelet glycoprotein 4 [K06259]
  102974359: platelet glycoprotein 4-like [K06259]
  PPARG (102986529): peroxisome proliferator-activated receptor gamma isoform X3 [K08530]
  RXRA (102992401): retinoic acid receptor RXR-alpha [K08524]
  RXRB (102973179): retinoic acid receptor RXR-beta isoform X2 [K08525]
  RXRG (102980836): retinoic acid receptor RXR-gamma [K08526]
  LYN (102984630): tyrosine-protein kinase Lyn isoform X1 [K05854; EC 2.7.10.2]
  PTK2 (102982229): focal adhesion kinase 1 isoform X1 [K05725; EC 2.7.10.2]
  VAV1 (102976346): proto-oncogene vav [K05730]
  VAV2 (102973743): guanine nucleotide exchange factor VAV2 [K05730]
  VAV3 (102988564): guanine nucleotide exchange factor VAV3 [K05730]
  TLR6 (102979734): toll-like receptor 6 [K10169]
  RAP1A (102985661): ras-related protein Rap-1A isoform X1 [K04353]
  RAP1B (102980344): ras-related protein Rap-1b [K07836]
  102989853: Ras-related protein Rap-1B [K07836]
  CCL5 (102975625): C-C motif chemokine 5 [K12499]
  102996195: C-C motif chemokine 3 [K05408]
  112065981: C-C motif chemokine 3 [K05408]
  102981375: C-X-C motif chemokine 1/2/3 [K05505]
  112062060: C-X-C motif chemokine 1/2/3 [K05505]
  102982314: C-X-C motif chemokine 1/2/3 [K05505]
  IL12A (102982335): interleukin-12 subunit alpha [K05406]
  IL12B (102980587): interleukin-12 subunit beta [K05425]
  NLRP3 (102976103): NACHT, LRR and PYD domains-containing protein 3 [K12800]
  IL18 (102976313): interleukin-18 [K05482]
  HSPA5 (102983768): endoplasmic reticulum chaperone BiP [K09490; EC 5.6.1.10]
  ATF6 (102983292): cyclic AMP-dependent transcription factor ATF-6 alpha isoform X3 [K09054]
  DDIT3 (102979652): DNA damage-inducible transcript 3 protein [K04452]
  102980242: DNA damage-inducible transcript 3 protein-like [K04452]
  ERO1A (102987621): ERO1-like protein alpha isoform X2 [K10950; EC 1.8.4.-]
  CAMK2B (102980540): calcium/calmodulin-dependent protein kinase type II subunit beta isoform X1 [K04515; EC 2.7.11.17]
  CAMK2A (102995187): calcium/calmodulin-dependent protein kinase type II subunit alpha [K04515; EC 2.7.11.17]
  CAMK2D (102988954): calcium/calmodulin-dependent protein kinase type II subunit delta isoform X25 [K04515; EC 2.7.11.17]
  CAMK2G (102994812): calcium/calmodulin-dependent protein kinase type II subunit gamma isoform X2 [K04515; EC 2.7.11.17]
  EIF2AK3 (102981822): eukaryotic translation initiation factor 2-alpha kinase 3 isoform X1 [K08860; EC 2.7.11.1]
  EIF2S1 (102975968): eukaryotic translation initiation factor 2 subunit 1 [K03237]
  ATF4 (102984157): cyclic AMP-dependent transcription factor ATF-4 [K04374]
  102987670: serine/threonine-protein kinase/endoribonuclease IRE1 [K08852; EC 2.7.11.1, 3.1.26.-]
  TRAF2 (102996185): TNF receptor-associated factor 2 isoform X1 [K03173; EC 2.3.2.27]
  MAP3K5 (102976909): mitogen-activated protein kinase kinase kinase 5 isoform X1 [K04426; EC 2.7.11.25]
  XBP1 (102985576): LOW QUALITY PROTEIN: X-box-binding protein 1 [K09027]
  ABCA1 (102979910): phospholipid-transporting ATPase ABCA1 isoform X3 [K05641]
  102975074: ATP-binding cassette sub-family G member 1 [K05679]
  NFE2L2 (102992099): nuclear factor erythroid 2-related factor 2 isoform X1 [K05638]
  102986634: apoptosis-associated speck-like protein containing a CARD [K12799]
  102995954: LOW QUALITY PROTEIN: apoptosis-associated speck-like protein containing a CARD [K12799]
  CASP1 (102982110): caspase-1 [K01370; EC 3.4.22.36]
  VLDLR (102980841): very low-density lipoprotein receptor isoform X1 [K20053]
  PDPK1 (102977392): 3-phosphoinositide-dependent protein kinase 1 isoform X1 [K06276; EC 2.7.11.1]
  GSK3B (102978702): glycogen synthase kinase-3 beta isoform X1 [K03083; EC 2.7.11.26]
  NFATC1 (114484431): nuclear factor of activated T-cells, cytoplasmic 1 isoform X1 [K04446]
  102988344: nuclear factor of activated T-cells, cytoplasmic 1 [K04446]
  NFATC2 (102993777): nuclear factor of activated T-cells, cytoplasmic 2 isoform X5 [K17332]
  NFATC3 (102984161): nuclear factor of activated T-cells, cytoplasmic 3 isoform X1 [K17333]
  PLCB4 (102995357): 1-phosphatidylinositol 4,5-bisphosphate phosphodiesterase beta-4 isoform X2 [K05858; EC 3.1.4.11]
  PLCB2 (102985636): 1-phosphatidylinositol 4,5-bisphosphate phosphodiesterase beta-2 [K05858; EC 3.1.4.11]
  PLCB3 (102974165): 1-phosphatidylinositol 4,5-bisphosphate phosphodiesterase beta-3 [K05858; EC 3.1.4.11]
  PLCB1 (102983015): 1-phosphatidylinositol 4,5-bisphosphate phosphodiesterase beta-1 isoform X1 [K05858; EC 3.1.4.11]
  PLCG1 (102992700): 1-phosphatidylinositol 4,5-bisphosphate phosphodiesterase gamma-1 isoform X1 [K01116; EC 3.1.4.11]
  CALM1 (102976671): calmodulin-1 [K02183]
  102988232: calmodulin-alpha [K02183]
  102996886: calmodulin-1-like [K02183]
  CALML4 (102993731): calmodulin-like protein 4 isoform X1 [K02183]
  CALM3 (102988309): calmodulin-3 [K02183]
  102977506: uncharacterized protein LOC102977506 [K02183]
  129392645: neo-calmodulin-like [K02183]
  PPP3CA (102994784): protein phosphatase 3 catalytic subunit alpha isoform X1 [K04348; EC 3.1.3.16]
  PPP3CC (102973173): serine/threonine-protein phosphatase 2B catalytic subunit gamma isoform isoform X2 [K04348; EC 3.1.3.16]
  PPP3CB (102990815): serine/threonine-protein phosphatase 2B catalytic subunit beta isoform isoform X8 [K04348; EC 3.1.3.16]
  PPP3R2 (112065477): LOW QUALITY PROTEIN: calcineurin subunit B type 2 [K06268]
  PPP3R1 (112067521): calcineurin subunit B type 1 [K06268]
  TNFSF10 (102992913): tumor necrosis factor ligand superfamily member 10 isoform X1 [K04721]
  TNFRSF10B (102979472): tumor necrosis factor receptor superfamily member 10B [K04722]
  102980036: tumor necrosis factor receptor superfamily member 10B isoform X1 [K04722]
  TNFRSF1A (102980613): tumor necrosis factor receptor superfamily member 1A isoform X1 [K03158]
  FASLG (102979864): tumor necrosis factor ligand superfamily member 6 [K04389]
  CASP8 (102988082): caspase-8 isoform X1 [K04398; EC 3.4.22.61]
  102980282: cytochrome c [K08738]
  CYCS (112066660): cytochrome c [K08738]
  112063874: cytochrome c [K08738]
  102978471: cytochrome c [K08738]
  102986675: cytochrome c [K08738]
  102977457: cytochrome c [K08738]
  102978194: cytochrome c [K08738]
  APAF1 (102994125): apoptotic protease-activating factor 1 isoform X1 [K02084]
  CASP9 (102989458): caspase-9 isoform X1 [K04399; EC 3.4.22.62]
  CASP6 (102979663): caspase-6 [K04396; EC 3.4.22.59]
  102980899: LOW QUALITY PROTEIN: caspase-6-like [K04396; EC 3.4.22.59]
  CASP3 (102977692): caspase-3 [K02187; EC 3.4.22.56]
  CASP7 (102974187): caspase-7 [K04397; EC 3.4.22.60]
  TP53 (102985658): cellular tumor antigen p53 [K04451]

Compounds on the reference map, across all species:
Hydrogen peroxide; Calcium cation; Cholesterol; Lipopolysaccharide; Triacylglycerol; Superoxide; Phospholipid; D-myo-Inositol 1,4,5-trisphosphate; Cholesterol ester; Phosphatidylinositol-3,4,5-trisphosphate; [Protein]-N(epsilon)-(carboxymethyl)lysine; [Protein]-N(epsilon)-(carboxyethyl)lysine; [Protein]-pyrraline; [Protein]-pentosidine

Related pathways:
  Calcium signaling pathway; p53 signaling pathway; Protein processing in endoplasmic reticulum; PI3K-Akt signaling pathway; Apoptosis; Toll-like receptor signaling pathway; NOD-like receptor signaling pathway; TNF signaling pathway; Leukocyte transendothelial migration; Fat digestion and absorption; Cholesterol metabolism; Fluid shear stress and atherosclerosis
